A KEGG organism pathway
Organism: Candidatus Contubernalis alkaliaceticus (Prokaryotes > Bacteria > other Bacillota > Contubernalis)
Derived from the reference map by orthology, which does not show that the pathway is active here.

## Reactions
- 2-Oxo-3-hydroxy-4-phosphobutanoate <=> O-Phospho-4-hydroxy-L-threonine. O-Phospho-4-hydroxy-L-threonine + 2-Oxoglutarate <=> 2-Oxo-3-hydroxy-4-phosphobutanoate + L-Glutamate (R05085, EC 2.6.1.52). Catalysed by phosphoserine aminotransferase: serC (HUE98_13220).
- D-Ribose 5-phosphate + D-Glyceraldehyde 3-phosphate + L-Glutamine => Pyridoxal phosphate. D-Ribose 5-phosphate + D-Glyceraldehyde 3-phosphate + L-Glutamine <=> Pyridoxal phosphate + L-Glutamate + 3 H2O + Orthophosphate (R10089, EC 4.3.3.6). Catalysed by pyridoxal 5'-phosphate synthase pdxS subunit: pdxS (HUE98_00100); pyridoxal 5'-phosphate synthase pdxT subunit: pdxT (HUE98_00105).
- O-Phospho-4-hydroxy-L-threonine => 4-Hydroxy-L-threonine. O-Phospho-4-hydroxy-L-threonine + H2O <=> 4-Hydroxy-L-threonine + Orthophosphate (R05086, EC 4.2.3.1). Catalysed by threonine synthase: HUE98_09710.

This pathway is Vitamin B6 metabolism - Candidatus Contubernalis alkaliaceticus.
KEGG pathway calk00750
Class: Metabolism > Metabolism of cofactors and vitamins

## Modules complete in this genome
- Pyridoxal phosphate biosynthesis, R5P + glyceraldehyde-3P + glutamine => pyridoxal-P (M00916)
